Pathway: Vitamin B6 metabolism - Candidatus Uabimicrobium amorphum
KEGG pathway uam00750
Organism: Candidatus Uabimicrobium amorphum (Prokaryotes > Bacteria > Planctomycetota > Uabimicrobium)
The steps and any description are KEGG's general ones. This genome's genes are matched to them by orthology.
Class: Metabolism > Metabolism of cofactors and vitamins

[Reactions]
- 2-Oxo-3-hydroxy-4-phosphobutanoate <=> O-Phospho-4-hydroxy-L-threonine. O-Phospho-4-hydroxy-L-threonine + 2-Oxoglutarate <=> 2-Oxo-3-hydroxy-4-phosphobutanoate + L-Glutamate (R05085, EC 2.6.1.52). Catalysed by phosphoserine aminotransferase: UABAM_01853.
- Pyridoxine phosphate => Pyridoxal phosphate. Pyridoxine phosphate + Oxygen <=> Hydrogen peroxide + Pyridoxal phosphate (R00278, EC 1.4.3.5). Catalysed by pyridoxamine 5'-phosphate oxidase: UABAM_05721.
- D-Ribose 5-phosphate + D-Glyceraldehyde 3-phosphate + L-Glutamine => Pyridoxal phosphate. D-Ribose 5-phosphate + D-Glyceraldehyde 3-phosphate + L-Glutamine <=> Pyridoxal phosphate + L-Glutamate + 3 H2O + Orthophosphate (R10089, EC 4.3.3.6). Catalysed by pyridoxal 5'-phosphate synthase pdxS subunit: UABAM_01544; pyridoxal 5'-phosphate synthase pdxT subunit: UABAM_01545.
- O-Phospho-4-hydroxy-L-threonine => 4-Hydroxy-L-threonine. O-Phospho-4-hydroxy-L-threonine + H2O <=> 4-Hydroxy-L-threonine + Orthophosphate (R05086, EC 4.2.3.1). Catalysed by threonine synthase: UABAM_01461.
- Pyridoxal => Pyridoxal phosphate. ATP + Pyridoxal <=> ADP + Pyridoxal phosphate (R00174, EC 2.7.1.35). Catalysed by pyridoxine kinase: UABAM_02759.
- Pyridoxine <=> Pyridoxal. Pyridoxine + Oxygen <=> Pyridoxal + Hydrogen peroxide (R01711, EC 1.4.3.5). Catalysed by pyridoxamine 5'-phosphate oxidase: UABAM_05721.
- Pyridoxine => Pyridoxine phosphate. ATP + Pyridoxine <=> ADP + Pyridoxine phosphate (R01909, EC 2.7.1.35). Catalysed by pyridoxine kinase: UABAM_02759.
- Pyridoxamine phosphate => Pyridoxal phosphate. Pyridoxamine phosphate + H2O + Oxygen <=> Pyridoxal phosphate + Ammonia + Hydrogen peroxide (R00277, EC 1.4.3.5). Catalysed by pyridoxamine 5'-phosphate oxidase: UABAM_05721.
- Pyridoxamine <=> Pyridoxal. Pyridoxamine + H2O + Oxygen <=> Pyridoxal + Ammonia + Hydrogen peroxide (R01710, EC 1.4.3.5). Catalysed by pyridoxamine 5'-phosphate oxidase: UABAM_05721.
- Pyridoxamine => Pyridoxamine phosphate. ATP + Pyridoxamine <=> ADP + Pyridoxamine phosphate (R02493, EC 2.7.1.35). Catalysed by pyridoxine kinase: UABAM_02759.

[Modules complete in this genome]
- Pyridoxal phosphate biosynthesis, R5P + glyceraldehyde-3P + glutamine => pyridoxal-P (M00916)
